Organism: Hondaea fermentalgiana. Proteins placed by automatic annotation (unreviewed entries).

Sub-pathway: riboflavin from 2-hydroxy-3-oxobutyl phosphate and 5-amino-6-(D-ribitylamino)uracil
Step 1 of 2: 6,7-dimethyl-8-ribityllumazine synthase (EC 2.5.1.78). Genes: FCC1311_019402 (A0A2R5GC48)
  (2S)-2-hydroxy-3-oxobutyl phosphate + 5-amino-6-(D-ribitylamino)uracil = 6,7-dimethyl-8-(1-D-ribityl)lumazine + phosphate + 2 H2O + H(+) [RHEA:26152]

Not placed at a step:
Other members. Genes: FCC1311_068842 (A0A2R5GS09)

Pathway: riboflavin biosynthesis (cofactor biosynthesis) in Hondaea fermentalgiana.
